RNA biosynthesis > transcriptional regulation > NF-Y transcription factor complex > component NF-YB
Brachypodium distachyon, MapMan bin assignment (PLAZA 5.0)

Identifier: 15.5.49.2
Parent bin: RNA biosynthesis > transcriptional regulation > NF-Y transcription factor complex

Genes assigned to this bin (13):
Bradi3g17987, LOC100828852, LOC100830019, LOC100831223, LOC100831766, LOC100833263, LOC100833792, LOC100833879, LOC100834809, LOC100834885, LOC100841645, LOC104582203, LOC112270874
